phaeogem Halopteris paniculata: L-glutamine biosynthesis III
Organism: Halopteris paniculata
6 reactions and 15 genes.

1. IDH (ambiguous) (ISOCITDEH-RXN)
   D-threo-isocitrate + NADP+ ⇌ 2-oxoglutarate + CO2 + NADPH  (cytosol)
   Genes: H_paniculata_contig9554_17273_1

2. L-glutamate:ferredoxin oxidoreductase (transaminating) (GLUTAMATE-SYNTHASE-FERREDOXIN-RXN)
   2-oxoglutarate + L-glutamine + 2 a reduced ferredoxin [iron-sulfur] cluster + 2 H+ → 2 L-glutamate + 2 an oxidized ferredoxin [iron-sulfur] cluster  (cytosol)
   Genes: (H_paniculata_contig3100_8385_1 and H_paniculata_contig15726_3323_1) or (H_paniculata_contig69_14824_1) or (H_paniculata_contig5547_13038_1 and H_paniculata_contig3117_8428_1) or (H_paniculata_contig5547_13039_1 and H_paniculata_contig69_14824_1) or (H_paniculata_contig5547_13038_1) or (H_paniculata_contig3100_8385_1)

3. Beta-ketoglutaric-isocitric carboxylase (ISOCITRATE-DEHYDROGENASE-NAD+-RXN)
   D-threo-isocitrate + NAD+ → 2-oxoglutarate + CO2 + NADH  (cytosol)
   Genes: (H_paniculata_contig2618_7152_1) or (H_paniculata_contig611_13815_1) or (H_paniculata_contig9355_17130_1)

4. ATP:pyruvate,orthophosphate phosphotransferase (PYRUVATEORTHOPHOSPHATE-DIKINASE-RXN)
   pyruvate + phosphate + ATP ⇌ H+ + phosphoenolpyruvate + AMP + diphosphate  (cytosol)
   Genes: H_paniculata_contig1468_2794_1

5. PEP carboxylase (PEPCARBOX-RXN)
   hydrogencarbonate + phosphoenolpyruvate → phosphate + oxaloacetate  (cytosol)
   Genes: (H_paniculata_contig8784_16698_1) or (H_paniculata_contig34740_9264_1) or (H_paniculata_contig23082_6204_1)

6. Citrate oxaloacetate-lyase ((pro-3S)-CH2COO- -> acetyl-CoA) (CITSYN-RXN)
   acetyl-CoA + H2O + oxaloacetate → citrate + coenzyme A + H+  (cytosol)
   Genes: H_paniculata_contig2329_6272_1

Genes: H_paniculata_contig2329_6272_1, H_paniculata_contig3100_8385_1, H_paniculata_contig15726_3323_1, H_paniculata_contig69_14824_1, H_paniculata_contig5547_13038_1, H_paniculata_contig3117_8428_1, H_paniculata_contig5547_13039_1, H_paniculata_contig9554_17273_1, H_paniculata_contig2618_7152_1, H_paniculata_contig611_13815_1, H_paniculata_contig9355_17130_1, H_paniculata_contig8784_16698_1, H_paniculata_contig34740_9264_1, H_paniculata_contig23082_6204_1, H_paniculata_contig1468_2794_1